Protein lipoylation via exogenous pathway in Neonectria ditissima

Class: Protein modification. Proteins placed by automatic annotation (unreviewed entries).

Other members. Genes: AK830_g3154 (A0A0P7BIK9)
